EMBL GEMs Marinobacter excellens HL 55: Exchange and demand reactions
Organism: Marinobacter excellens HL 55
133 reactions.

Boundary reactions, extracellular space, both ways: D-Glucose; H2O; H+; 2-Phosphoglycolate; D-Glycerate 2-phosphate; L-Leucine; 3-Methylbutanoic acid; 3-Oxoadipate; L-alanine-D-glutamate-meso-2,6-diaminoheptanedioate; 3-Phospho-D-glycerate; L-Alanine; 4-Hydroxy-L-threonine; Chloride; 4-Aminobutanoate; Acetaldehyde; Acetate; Cis-Aconitate; Phosphate; Ammonium; Adenine; Acetamide; D-Alanyl-D-alanine; D-Alanine; L-Glutamine; Glycine; L-Serine; L-Threonine; Maltose; D Arabinose; Fe3+; L-Lysine; Ornithine; Arsenite; Arsenate; Potassium; L-Proline; Cellobiose; Methanol; Butyrate (n-C4:0); Benzoate; Calcium; Catechol; Choline sulfate; Citrate; Magnesium; Mn2+; Co2+; Zinc; Succinate; Formate; CO2; Cytosine; Cu2+; Cu+; Cyanate; O2; Decanoate (n-C10:0); Dodecanoate (n-C12:0); Deoxyribose; Hexadecanoate (n-C16:0); Hexadecenoate (n-C16:1); Octadecanoate (n-C18:0); Octadecenoate (n-C18:1); Tetradecanoate (n-C14:0); Ethanolamine; Ethanol; H2; Fe2+; Enterochelin; Fe-enterobactin; Formamide; D-Fructose; Sn-Glycero-3-phosphoethanolamine; Glycerophosphoglycerol; Reduced glutathione; D-Gluconate; D-Glucuronate; Glycine betaine; Glycerol; Oxidized glutathione; Hydrogen peroxide; Guanine; Hydrogen sulfide; 4-Hydroxyphenylacetate; Hypoxanthine; Isocitrate; L-Isoleucine; Myo-Inositol; KDO(2)-lipid IV(A); D-Malate; D-Mannose; Melibiose; L-Methionine; Molybdate; Undecaprenyl diphosphate; Nitrite; Nitrate; Oxaloacetate; Octanoate (n-C8:0); Phenylacetic acid; Propionate (n-C3:0); L-Prolinylglycine; Putrescine; P-methyltoluene; Pyridoxine; Pyruvate; Sulfate; Urate; L-Valine; Raffinose; Spermidine; Salmochelin-S4-Fe-III; Salmochelin-S4; Sulfur; L-tartrate; Tetrathionate; Thiamin; Trimethylamine; Trimethylamine N-oxide; Toluene; Trehalose; Thiosulfate; Tetradecenoate (n-C14:1); Undecaprenyl phosphate; Uracil; Xanthosine.
Boundary reactions, cytosol, leaves the system: 2-Octaprenyl-6-hydroxyphenol; P-Cresol; 5'-deoxyribose; Bis-molybdopterin guanine dinucleotide; Heme O; Lipoate (protein bound); Siroheme.